Organism: Allochromatium palmeri. Proteins placed by automatic annotation (unreviewed entries).

Sub-pathway: D-ribose 5-phosphate from D-ribulose 5-phosphate (non-oxidative stage)
Step 1 of 1: ribose-5-phosphate isomerase (EC 5.3.1.6). Genes: rpiA (GJ668_04190, A0A6N8E813)
  aldehydo-D-ribose 5-phosphate = D-ribulose 5-phosphate [RHEA:14657]

Sub-pathway: D-glyceraldehyde 3-phosphate and beta-D-fructose 6-phosphate from D-ribose 5-phosphate and D-xylulose 5-phosphate (non-oxidative stage)
Step 2 of 3: transaldolase (EC 2.2.1.2). Genes: tal (GJ668_04515, A0A6N8EBT9), tal (GJ668_08180, A0A6N8EEL2)
  D-sedoheptulose 7-phosphate + D-glyceraldehyde 3-phosphate = D-erythrose 4-phosphate + beta-D-fructose 6-phosphate [RHEA:17053]

Sub-pathway: D-ribulose 5-phosphate from D-glucose 6-phosphate (oxidative stage)
Step 1 of 3: glucose-6-phosphate dehydrogenase (NADP(+)) (EC 1.1.1.49); glucose-6-phosphate dehydrogenase [NAD(P)(+)] (EC 1.1.1.363). Genes: zwf (GJ668_00205, A0A6N8E7G2), zwf (GJ668_08145, A0A6N8EDT7)
  D-glucose 6-phosphate + NADP(+) = 6-phospho-D-glucono-1,5-lactone + NADPH + H(+) [RHEA:15841]
Step 2 of 3: 6-phosphogluconolactonase (EC 3.1.1.31). Genes: pgl (GJ668_15875, A0A6N8EFW2)
  6-phospho-D-glucono-1,5-lactone + H2O = 6-phospho-D-gluconate + H(+) [RHEA:12556]

Not placed at a step:
Other members. Genes: gnd (GJ668_11560, A0A6N8EGD4)

Pathway: pentose phosphate pathway (carbohydrate degradation) in Allochromatium palmeri.
